Fructose and mannose metabolism in Faecalibacterium prausnitzii ERR1022279
Subsystem of AGORA2 Faecalibacterium prausnitzii ERR1022279, a genome-scale metabolic model of Faecalibacterium prausnitzii ERR1022279, version 2.01. It holds 5 reactions and 6 genes.

1. D-Fructose 1-Phosphate D-Glyceraldehyde-3-Phosphate-Lyase, EC 4.1.2.13
   D-Fructose 1-phosphate <=> Dihydroxyacetone phosphate + D-Glyceraldehyde  (cytosol)
   Genes: ERR1022279.contigs.RAST.CDS.2425

2. Rhamnulose-1-phosphate aldolase, EC 4.1.2.19
   L-Rhamnulose 1-phosphate <=> Dihydroxyacetone phosphate + (S)-lactaldehyde  (cytosol)
   Genes: ERR1022279.contigs.RAST.CDS.94

3. Hexokinase (D-Fructose:ATP), EC 2.7.1.1, 2.7.1.4
   ATP + D-Fructose => ADP + D-Fructose 6-phosphate + H+  (cytosol)
   Genes: ERR1022279.contigs.RAST.CDS.165 or ERR1022279.contigs.RAST.CDS.2429

4. Alpha-galactosidase (EC 3.2.1.22)
   H2O + mannotriose (beta-1,4) <=> D-Galactose + Melibiose  (cytosol)
   Genes: ERR1022279.contigs.RAST.CDS.721

5. Phosphomannomutase, EC 5.4.2.8
   D-Mannose 1-phosphate <=> D-Mannose 6-phosphate  (cytosol)
   Genes: ERR1022279.contigs.RAST.CDS.1266